Complex: Predicted complex CREB3-CREB3L3-CREB3L4-PDGFC
Organism: Homo sapiens
Complex Portal accession: CPX-24123

Components:
- CREB3 (Cyclic AMP-responsive element-binding protein 3, UniProt O43889)
- CREB3L3 (Cyclic AMP-responsive element-binding protein 3-like protein 3, UniProt Q68CJ9)
- CREB3L4 (Cyclic AMP-responsive element-binding protein 3-like protein 4, UniProt Q8TEY5)
- PDGFC (Platelet-derived growth factor C, UniProt Q9NRA1)

hu.MAP: huMAP3_05564.1
Evidence: machine learning method evidence used in automatic assertion (ECO:0008004)